MapMan bin: Protein modification > targeting peptide maturation > endomembrane system > gamma secretase complex
Species: Tripterygium wilfordii
Database: MapMan bin assignment (PLAZA 5.0)
Identifier: 18.11.1.5
Parent bin: Protein modification > targeting peptide maturation > endomembrane system
Child terms with annotated genes: Protein modification > targeting peptide maturation > endomembrane system > gamma secretase complex > catalytic component PS (3); Protein modification > targeting peptide maturation > endomembrane system > gamma secretase complex > component NCT (1); Protein modification > targeting peptide maturation > endomembrane system > gamma secretase complex > component PEN2 (2); Protein modification > targeting peptide maturation > endomembrane system > gamma secretase complex > component APH1 (1)

Protein modification > targeting peptide maturation > endomembrane system > gamma secretase complex > catalytic component PS (3):
TWI60G0798, TWI60G0509, TWI81G0671

Protein modification > targeting peptide maturation > endomembrane system > gamma secretase complex > component NCT (1):
TWI53G0412

Protein modification > targeting peptide maturation > endomembrane system > gamma secretase complex > component PEN2 (2):
- TWI75G0808
- TWI79G1280

Protein modification > targeting peptide maturation > endomembrane system > gamma secretase complex > component APH1 (1):
TWI63G0033
